N(7)-methylguanine-tRNA biosynthesis in Debaryomyces fabryi

Class: tRNA modification. Proteins placed by automatic annotation (unreviewed entries).

Member: tRNA (guanine(46)-N(7))-methyltransferase (EC 2.1.1.33). Genes: TRM8 (AC631_03047, A0A0V1PY69)
  guanosine(46) in tRNA + S-adenosyl-L-methionine = N(7)-methylguanosine(46) in tRNA + S-adenosyl-L-homocysteine [RHEA:42708]
Other members. Genes: AC631_03370 (A0A0V1PXT7)
